Lysine biosynthesis - Prunus mume (Japanese apricot)
KEGG pathway pmum00300
Organism: Prunus mume (Japanese apricot) (Eukaryotes > Plants > Eudicots > Rose family)
Projected from a reference pathway through KEGG orthologs, so not all of it need apply to this organism.
Class: Metabolism > Amino acid metabolism

## Lysine biosynthesis, DAP aminotransferase pathway, aspartate => lysine (module M00527, complete in this genome)
(1) L-Aspartate => 4-Phospho-L-aspartate. ATP + L-Aspartate <=> ADP + 4-Phospho-L-aspartate (R00480, EC 2.7.2.4). Catalysed by aspartate kinase: AK-LYS1 (103322253), CARAB-AK-LYS (103330267); bifunctional aspartokinase / homoserine dehydrogenase 1: LOC103336486 (103336486), LOC103336647 (103336647).
(2) 4-Phospho-L-aspartate => L-Aspartate 4-semialdehyde. L-Aspartate 4-semialdehyde + Orthophosphate + NADP+ <=> 4-Phospho-L-aspartate + NADPH + H+ (R02291, EC 1.2.1.11). Catalysed by aspartate-semialdehyde dehydrogenase: 103320954.
(3) L-Aspartate 4-semialdehyde => (2S,4S)-4-Hydroxy-2,3,4,5-tetrahydrodipicolinate. L-Aspartate 4-semialdehyde + Pyruvate <=> (2S,4S)-4-Hydroxy-2,3,4,5-tetrahydrodipicolinate + H2O (R10147, EC 4.3.3.7). Catalysed by 4-hydroxy-tetrahydrodipicolinate synthase: 103331806.
(4) (2S,4S)-4-Hydroxy-2,3,4,5-tetrahydrodipicolinate => 2,3,4,5-Tetrahydrodipicolinate. 2,3,4,5-Tetrahydrodipicolinate + NAD+ + H2O <=> (2S,4S)-4-Hydroxy-2,3,4,5-tetrahydrodipicolinate + NADH + H+ (R04198, EC 1.17.1.8). Catalysed by 4-hydroxy-tetrahydrodipicolinate reductase: LOC103330218 (103330218), LOC103341350 (103341350). Alternatively: 2,3,4,5-Tetrahydrodipicolinate + NADP+ + H2O <=> (2S,4S)-4-Hydroxy-2,3,4,5-tetrahydrodipicolinate + NADPH + H+ (R04199, EC 1.17.1.8). Catalysed by 4-hydroxy-tetrahydrodipicolinate reductase: LOC103330218, LOC103341350.
(5) 2,3,4,5-Tetrahydrodipicolinate <=> LL-2,6-Diaminoheptanedioate. LL-2,6-Diaminoheptanedioate + 2-Oxoglutarate <=> 2,3,4,5-Tetrahydrodipicolinate + L-Glutamate + H2O (R07613, EC 2.6.1.83). Catalysed by LL-diaminopimelate aminotransferase: 103319163, 103332965, 103333087, 103334955, 103334956.
(6) LL-2,6-Diaminoheptanedioate <=> meso-2,6-Diaminoheptanedioate (R02735, EC 5.1.1.7). Catalysed by diaminopimelate epimerase: 103339995.
(7) meso-2,6-Diaminoheptanedioate => L-Lysine. meso-2,6-Diaminoheptanedioate <=> L-Lysine + CO2 (R00451, EC 4.1.1.20). Catalysed by diaminopimelate decarboxylase: 103335683.

## Further reactions
L-Homoserine <=> L-Aspartate 4-semialdehyde. L-Homoserine + NAD+ <=> L-Aspartate 4-semialdehyde + NADH + H+ (R01773, EC 1.1.1.3). Catalysed by bifunctional aspartokinase / homoserine dehydrogenase 1: LOC103336486, LOC103336647.
L-Homoserine <=> L-Aspartate 4-semialdehyde. L-Homoserine + NADP+ <=> L-Aspartate 4-semialdehyde + NADPH + H+ (R01775, EC 1.1.1.3). Catalysed by bifunctional aspartokinase / homoserine dehydrogenase 1: LOC103336486, LOC103336647.

## Compounds on the reference map, across all species
Acetyl-CoA; 2-Oxoglutarate; L-Lysine; L-Aspartate; L-Homoserine; 2-Oxoadipate; L-Aspartate 4-semialdehyde; N6-(L-1,3-Dicarboxypropyl)-L-lysine; LL-2,6-Diaminoheptanedioate; meso-2,6-Diaminoheptanedioate; L-2-Aminoadipate; (R)-2-Hydroxybutane-1,2,4-tricarboxylate; 4-Phospho-L-aspartate; L-2-Amino-6-oxoheptanedioate; 2,3,4,5-Tetrahydrodipicolinate; (Z)-But-1-ene-1,2,4-tricarboxylate; L-2-Aminoadipate 6-semialdehyde; N6-Acetyl-LL-2,6-diaminoheptanedioate; N-Succinyl-LL-2,6-diaminoheptanedioate; N-Succinyl-2-L-amino-6-oxoheptanedioate; UDP-N-acetylmuramoyl-L-alanyl-gamma-D-glutamyl-meso-2,6-diaminopimelate; UDP-N-acetylmuramoyl-L-alanyl-D-glutamyl-6-carboxy-L-lysyl-D-alanyl-D-alanine; alpha-Aminoadipoyl-S-acyl enzyme; N-Acetyl-L-2-amino-6-oxopimelate; L-2-Aminoadipate adenylate; Homoisocitrate; L-Pyrrolysine; LysW-gamma-L-alpha-aminoadipate; LysW-gamma-L-alpha-aminoadipyl 6-phosphate; LysW-gamma-L-alpha-aminoadipate 6-semialdehyde; LysW-gamma-L-lysine; (2S,4S)-4-Hydroxy-2,3,4,5-tetrahydrodipicolinate; (2R,3R)-3-Methylornithine; (2R,3R)-3-Methylornithinyl-N6-lysine; (2R,3R)-3-Methylglutamyl-5-semialdehyde-N6-lysine

## Modules complete in this genome
Lysine biosynthesis, DAP aminotransferase pathway, aspartate => lysine (M00527)

## Related pathways
Glycolysis / Gluconeogenesis; Citrate cycle (TCA cycle); Alanine, aspartate and glutamate metabolism; Glycine, serine and threonine metabolism; Lysine degradation; Pyruvate metabolism; Tropane, piperidine and pyridine alkaloid biosynthesis
